# Glycosaminoglycan biosynthesis - heparan sulfate / heparin - Anarhichas minor (spotted wolffish)
KEGG pathway amir00534
Organism: Anarhichas minor (spotted wolffish) (Eukaryotes > Animals > Fishes > other Teleostei)
Derived from the reference map by orthology, which does not show that the pathway is active here.
Only part of this genome's gene assignments is listed here.
Class: Metabolism > Glycan biosynthesis and metabolism

Glycosaminoglycan biosynthesis, linkage tetrasaccharide (module M00057, partly present):
1. [Protein]-L-serine => (Xyl)1 (Ser)1. UDP-D-xylose + [Protein]-L-serine <=> UDP + G00154 (R05925, EC 2.4.2.26). Catalysed by protein xylosyltransferase: xylt1 (142948661).
2. (Xyl)1 (Ser)1 => (Gal)1 (Xyl)1 (Ser)1. UDP-D-galactose + G00154 <=> UDP + G00155 (R05926, EC 2.4.1.133). Catalysed by xylosylprotein 4-beta-galactosyltransferase: b4galt7 (142964689).
3. (Gal)1 (Xyl)1 (Ser)1 => (Gal)2 (Xyl)1 (Ser)1. Reaction R05927.
4. (Gal)2 (Xyl)1 (Ser)1 => (Gal)2 (GlcA)1 (Xyl)1 (Ser)1. Reaction R05928.

Further reactions:
  (Gal)2 (GlcA)1 (GlcNAc)1 (Xyl)1 (Ser)1 => (Gal)2 (GlcA)2 (GlcNAc)1 (Xyl)1 (Ser)1. UDP-D-glucuronate + G00162 <=> UDP + G00163 (R05935, EC 2.4.1.225). Catalysed by glucuronyl/N-acetylglucosaminyl transferase EXT1: 142938163, ext1c (142965128), ext1b (142965535); glucuronyl/N-acetylglucosaminyl transferase EXT2: ext2 (142969858).
  G00164 + UDP-D-glucuronate <=> G00165 + UDP (R10138, EC 2.4.1.225). Catalysed by glucuronyl/N-acetylglucosaminyl transferase EXT1: 142938163, ext1c, ext1b; glucuronyl/N-acetylglucosaminyl transferase EXT2: ext2.
  G00165 + UDP-N-acetyl-D-glucosamine <=> G13062 + UDP (R10139, EC 2.4.1.224). Catalysed by glucuronyl/N-acetylglucosaminyl transferase EXT1: 142938163, ext1c, ext1b; glucuronyl/N-acetylglucosaminyl transferase EXT2: ext2.

Other genes on the map:
  glceb (142934212): heparosan-N-sulfate-glucuronate 5-epimerase [K01793; EC 5.1.3.17]
  hs3st3b1a (142937340): [heparan sulfate]-glucosamine 3-sulfotransferase 3 [K07809; EC 2.8.2.30]
  hs3st3b1b (142951355): [heparan sulfate]-glucosamine 3-sulfotransferase 3 [K07809; EC 2.8.2.30]
  hs3st3l (142951577): [heparan sulfate]-glucosamine 3-sulfotransferase 3 [K07809; EC 2.8.2.30]
  142952059: [heparan sulfate]-glucosamine 3-sulfotransferase 3 [K07809; EC 2.8.2.30]
  hs6st2 (142962526): heparan sulfate 6-O-sulfotransferase HS6ST2 [K08102; EC 2.8.2.-]

Modules complete in this genome:
  Glycosaminoglycan biosynthesis, heparan sulfate backbone (M00059)
